Nucleotide excision repair - Chryseobacterium scophthalmum
KEGG pathway csco03420
Organism: Chryseobacterium scophthalmum (Prokaryotes > Bacteria > Bacteroidota > Chryseobacterium)
The steps and any description are KEGG's general ones. This genome's genes are matched to them by orthology.
Only part of this genome's gene assignments is listed here.
Class: Genetic Information Processing > Replication and repair

Genes
ligA (ACLB9Y_11740): (GenBank) NAD-dependent DNA ligase LigA [K01972; EC 6.5.1.2]
polA (ACLB9Y_11820): (GenBank) DNA polymerase I [K02335; EC 2.7.7.7]
ACLB9Y_02575: ATP-dependent helicase [K03657; EC 5.6.2.4]
uvrB (ACLB9Y_18805): excinuclease ABC subunit B [K03702]
uvrC (ACLB9Y_01540): excinuclease ABC subunit C [K03703]
mfd (ACLB9Y_16495): (GenBank) transcription-repair coupling factor [K03723; EC 5.6.2.4]
